Lipid metabolism > phytosterol metabolism > phytosterol C4-demethylation complex > sterone ketoreductase component SKR
Spirodela polyrhiza, MapMan bin assignment (MapMan store resource 545)

Identifier: 5.5.2.4
Parent bin: Lipid metabolism > phytosterol metabolism > phytosterol C4-demethylation complex

Genes assigned to this bin (3):
- spipo18g0030200
- spipo24g0028000
- spipo2g0011100
